MapMan bin: Photosynthesis > carbon dioxide-bicarbonate interconversion > beta-type carbonic anhydrase
Species: Chlamydomonas reinhardtii
Database: MapMan bin assignment (PLAZA 5.0)
Identifier: 1.5.2
Parent bin: Photosynthesis > carbon dioxide-bicarbonate interconversion

Genes assigned to this bin (5):
CHLRE_12g485050v5, CHLRE_09g405750v5, CHLRE_05g248400v5, CHLRE_13g607350v5, CHLRE_05g248450v5
